# Cellular respiration > tricarboxylic acid cycle > succinate dehydrogenase complex > components > flavoprotein component SDH1

Organism: Solanum tuberosum
Source: MapMan bin assignment (PLAZA 5.0)

Genes assigned to this bin (1):
- LOC102604123 (succinate dehydrogenase [ubiquinone] flavoprotein subunit 1, mitochondrial)

Identifier: 2.3.6.1.1
Parent bin: Cellular respiration > tricarboxylic acid cycle > succinate dehydrogenase complex > components
